Amino acid metabolism > aspartate group amino acid biosynthesis > aspartate-derived amino acids > methionine > transsulfuration pathway > cystathionine gamma-synthase
Cucumis sativus, MapMan bin assignment (MapMan store resource 536)

Identifier: 4.2.2.6.1.1
Parent bin: Amino acid metabolism > aspartate group amino acid biosynthesis > aspartate-derived amino acids > methionine > transsulfuration pathway

Genes assigned to this bin (1):
- csav3_3g041150
